Organism: Cereibacter ovatus. Proteins placed by automatic annotation (unreviewed entries).

Sub-pathway: UDP-N-acetyl-alpha-D-glucosamine from N-acetyl-alpha-D-glucosamine 1-phosphate
Step 1 of 1: UDP-N-acetylglucosamine diphosphorylase (EC 2.7.7.23); glucosamine-1-phosphate N-acetyltransferase (EC 2.3.1.157). Genes: glmU (SAMN05878503_1092, A0A285CUR6)
  N-acetyl-alpha-D-glucosamine 1-phosphate + UTP + H(+) = UDP-N-acetyl-alpha-D-glucosamine + diphosphate [RHEA:13509]
  alpha-D-glucosamine 1-phosphate + acetyl-CoA = N-acetyl-alpha-D-glucosamine 1-phosphate + CoA + H(+) [RHEA:13725]

Pathway: UDP-N-acetyl-alpha-D-glucosamine biosynthesis (nucleotide-sugar biosynthesis) in Cereibacter ovatus.
